# Cationic antimicrobial peptide (CAMP) resistance - Streptomyces venezuelae
KEGG pathway sve01503
Organism: Streptomyces venezuelae (Prokaryotes > Bacteria > Actinomycetota > Streptomyces)
Genes are placed on KEGG's reference pathway by orthology. The organism may not use every step.
Class: Human Diseases > Drug resistance: antimicrobial

Genes:
SVEN_2027: hypothetical protein [K01448; EC 3.5.1.28]
SVEN_3642: Peptidyl-prolyl cis-trans isomerase [K03767; EC 5.2.1.8]
